Glycerophospholipid metabolism in Bacillus licheniformis 5NAP23 (part 1 of 2)
Subsystem of AGORA2 Bacillus licheniformis 5NAP23, a genome-scale metabolic model of Bacillus licheniformis 5NAP23, version 2.01. It holds 179 reactions and 27 genes.

- 1,2-Dianteisoheptadecanoyl-sn-glycerol + UDPglucose <-> proton + Monoglucosyl-1,2 dianteisoheptadecanoylglycerol + UDP in the cytosol. anteisoheptadecanoyl-UDP-glucosyltransferase (monoglucosyl), encoded by Bacillus_licheniformis_5NAP23__.RAST.CDS.1651 or Bacillus_licheniformis_5NAP23__.RAST.CDS.3027.
- Monoglucosyl-1,2 dianteisoheptadecanoylglycerol + UDPglucose <-> Diglucosyl-1,2 dianteisoheptadecanoylglycerol + proton + UDP in the cytosol. anteisoheptadecanoyl-UDP-glucosyltransferase (diglucosyl), encoded by Bacillus_licheniformis_5NAP23__.RAST.CDS.3027 or Bacillus_licheniformis_5NAP23__.RAST.CDS.1651.
- 14-methyl-hexa-decanoyl-ACP + Coenzyme A <-> acyl carrier protein + fa12coa,Anteiso-C17:0 CoA Anteisoheptadecanoyl-CoA in the cytosol. 14-methyl-hexa-decanoyl-ACP[acyl-carrier-protein] transferase (EC 2.3.1.180), encoded by Bacillus_licheniformis_5NAP23__.RAST.CDS.3595.
- 2-methylbutanoyl-CoA(4-) + acyl carrier protein <-> 2-methylbutanoyl-ACP,2-methylbutyryl-ACP + Coenzyme A in the cytosol. 2-methylbutanoyl-CoA[acyl-carrier-protein] transferase (EC 2.3.1.180), encoded by Bacillus_licheniformis_5NAP23__.RAST.CDS.3595.
- 12-methyl-tetra-decanoyl-ACP + Coenzyme A <-> acyl carrier protein + fa4coa,Anteiso-C15:0 CoA Anteisopentadecanoyl-CoA in the cytosol. 12-methyl-tetra-decanoyl-ACP[acyl-carrier-protein] transferase (EC 2.3.1.180), encoded by Bacillus_licheniformis_5NAP23__.RAST.CDS.3595.
- acyl carrier protein + isobutyryl-CoA(4-) <-> 2-methylpropionyl-ACP,isobutyryl-ACP + Coenzyme A in the cytosol. 2-methylpropionyl-CoA[acyl-carrier-protein] transferase (EC 2.3.1.180), encoded by Bacillus_licheniformis_5NAP23__.RAST.CDS.3595.
- 14-methyl-pentadecanoyl-ACP + Coenzyme A <-> acyl carrier protein + fa6coa,Iso-C16:0 CoA Isohexadecanoyl-CoA in the cytosol. 14-methyl-pentadecanoyl-ACP[acyl-carrier-protein] transferase (EC 2.3.1.180), encoded by Bacillus_licheniformis_5NAP23__.RAST.CDS.3595.
- 15-methyl-hexa-decanoyl-ACP + Coenzyme A <-> acyl carrier protein + fa11coa, Iso-C17:0 CoA Isoheptadecanoyl-CoA in the cytosol. 15-methyl-hexa-decanoyl-ACP[acyl-carrier-protein] transferase (EC 2.3.1.180), encoded by Bacillus_licheniformis_5NAP23__.RAST.CDS.3595.
- 13-methyl-tetra-decanoyl-ACP + Coenzyme A <-> acyl carrier protein + fa3coa,Iso-C15:0 CoA Isopentadecanoyl-CoA in the cytosol. 13-methyl-tetra-decanoyl-ACP[acyl-carrier-protein] transferase (EC 2.3.1.180), encoded by Bacillus_licheniformis_5NAP23__.RAST.CDS.3595.
- 12-methyl-tridecanoyl-ACP + Coenzyme A <-> acyl carrier protein + fa1coa,Iso-C14:0 CoA Isotetradecanoyl-CoA in the cytosol. 12-methyl-tridecanoyl-ACP[acyl-carrier-protein] transferase (EC 2.3.1.180), encoded by Bacillus_licheniformis_5NAP23__.RAST.CDS.3595.
- acyl carrier protein + Isovaleryl-CoA <-> 3-methylbutanoyl-ACP,isovaleryl-ACP + Coenzyme A in the cytosol. 3-methylbutanoyl-CoA[acyl-carrier-protein] transferase (EC 2.3.1.180), encoded by Bacillus_licheniformis_5NAP23__.RAST.CDS.3595.
- Coenzyme A + Palmitoyl-ACP (n-C16:0ACP) <-> acyl carrier protein + Palmitoyl-CoA (n-C16:0CoA) in the cytosol. hexadecanoyl-ACP[acyl-carrier-protein] transferase (EC 2.3.1.180), encoded by Bacillus_licheniformis_5NAP23__.RAST.CDS.3595.
- Coenzyme A + Octadecanoyl-ACP (n-C18:0ACP) <-> acyl carrier protein + Stearoyl-CoA (n-C18:0CoA) in the cytosol. stearyl-ACP[acyl-carrier-protein] transferase (EC 2.3.1.180), encoded by Bacillus_licheniformis_5NAP23__.RAST.CDS.3595.
- Coenzyme A + Myristoyl-ACP (n-C14:0ACP) <-> acyl carrier protein + Tetradecanoyl-CoA (n-C14:0CoA) in the cytosol. tetradecanoyl-ACP[acyl-carrier-protein] transferase (EC 2.3.1.180), encoded by Bacillus_licheniformis_5NAP23__.RAST.CDS.3595.
- 1-tetradecanoyl-sn-glycerol 3-phosphate + Tetradecanoyl-CoA (n-C14:0CoA) -> Coenzyme A + 1,2-ditetradecanoyl-sn-glycerol 3-phosphate in the cytosol. myristoyl-1-acylglycerol-3-phosphate O-acyltransferase (EC 2.3.1.51), encoded by Bacillus_licheniformis_5NAP23__.RAST.CDS.4396.
- CTP + proton + 1,2-ditetradecanoyl-sn-glycerol 3-phosphate -> CDP-1,2-ditetradecanoylglycerol + Diphosphate in the cytosol. CDP-diacylglycerol synthetase (n-C14:0) (EC 2.7.7.41), encoded by Bacillus_licheniformis_5NAP23__.RAST.CDS.3531.
- CDP-1,2-ditetradecanoylglycerol + Glycerol 3-phosphate -> CMP + proton + Phosphatidylglycerophosphate (ditetradecanoyl, n-C14:0) in the cytosol. Phosphatidylglycerol synthase (n-C14:0) (EC 2.7.8.5), encoded by Bacillus_licheniformis_5NAP23__.RAST.CDS.3487.
- CDP-1,2-ditetradecanoylglycerol + L-serine -> CMP + proton + phosphatidylserine (ditetradecanoyl, n-C14:0) in the cytosol. Phosphatidylserine syntase (n-C14:0) (EC 2.7.8.8), encoded by Bacillus_licheniformis_5NAP23__.RAST.CDS.1602.
- proton + phosphatidylserine (ditetradecanoyl, n-C14:0) -> Carbon dioxide + phosphatidylethanolamine (ditetradecanoyl, n-C14:0) in the cytosol. Phosphatidylserine decarboxylase (n-C14:0) (EC 4.1.1.65), encoded by Bacillus_licheniformis_5NAP23__.RAST.CDS.1600.
- 1-octadecanoyl-sn-glycerol 3-phosphate + Stearoyl-CoA (n-C18:0CoA) -> Coenzyme A + 1,2-dioctadecanoyl-sn-glycerol 3-phosphate in the cytosol. stearoyl-1-acylglycerol-3-phosphate O-acyltransferase (EC 2.3.1.51), encoded by Bacillus_licheniformis_5NAP23__.RAST.CDS.4396.
- CTP + proton + 1,2-dioctadecanoyl-sn-glycerol 3-phosphate -> CDP-1,2-dioctadecanoylglycerol + Diphosphate in the cytosol. CDP-diacylglycerol synthetase (n-C18:0) (EC 2.7.7.41), encoded by Bacillus_licheniformis_5NAP23__.RAST.CDS.3531.
- CDP-1,2-dioctadecanoylglycerol + Glycerol 3-phosphate -> CMP + proton + Phosphatidylglycerophosphate (dioctadecanoyl, n-C18:0) in the cytosol. Phosphatidylglycerol synthase (n-C18:0) (EC 2.7.8.5), encoded by Bacillus_licheniformis_5NAP23__.RAST.CDS.3487.
- Water + Phosphatidylglycerophosphate (dioctadecanoyl, n-C18:0) -> Phosphatidylglycerol (dioctadecanoyl, n-C18:0) + hydrogenphosphate in the cytosol. phosphatidylglycerol phosphate phosphatase (n-C18:0) (EC 3.1.3.27), no gene assigned.
- 2 Phosphatidylglycerol (dioctadecanoyl, n-C18:0) <-> cardiolipin (tetraoctadecanoyl, n-C18:0) + Glycerol in the cytosol. stearoyl-cardiolipin synthase (EC 2.7.8.-), encoded by Bacillus_licheniformis_5NAP23__.RAST.CDS.329 or Bacillus_licheniformis_5NAP23__.RAST.CDS.407.
- 2 Phosphatidylglycerol (ditetradecanoyl, n-C14:0) <-> cardiolipin (tetratetradecanoyl, n-C14:0) + Glycerol in the cytosol. myristoyl-cardiolipin synthase (EC 2.7.8.-), encoded by Bacillus_licheniformis_5NAP23__.RAST.CDS.329 or Bacillus_licheniformis_5NAP23__.RAST.CDS.407.
- 2 Phosphatidylglycerol (dihexadecanoyl, n-C16:0) <-> cardiolipin (tetrahexadecanoyl, n-C16:0) + Glycerol in the cytosol. palmitoyl-cardiolipin synthase (EC 2.7.8.-), encoded by Bacillus_licheniformis_5NAP23__.RAST.CDS.407 or Bacillus_licheniformis_5NAP23__.RAST.CDS.329.
- 2 Phosphatidylglycerol (12-methyl-tetradecanoyl, anteiso-C15) <-> cardiolipin (12-methyl-tetradecanoyl, anteiso-C15) + Glycerol in the cytosol. anteisopentadecanoyl-cardiolipin synthase (EC 2.7.8.-), encoded by Bacillus_licheniformis_5NAP23__.RAST.CDS.407 or Bacillus_licheniformis_5NAP23__.RAST.CDS.329.
- 2 Phosphatidylglycerol (14-methyl-hexadecanoyl, anteiso-C17) <-> cardiolipin (14-methyl-hexadecanoyl, anteiso-C17) + Glycerol in the cytosol. anteisoheptadecanoyl-cardiolipin synthase (EC 2.7.8.-), encoded by Bacillus_licheniformis_5NAP23__.RAST.CDS.407 or Bacillus_licheniformis_5NAP23__.RAST.CDS.329.
- 2 Phosphatidylglycerol (12-methyltridecanoyl, iso-C14) <-> cardiolipin (12-methyl-tridecanoyl, iso-C14) + Glycerol in the cytosol. isotetradecanoyl-cardiolipin synthase (EC 2.7.8.-), encoded by Bacillus_licheniformis_5NAP23__.RAST.CDS.329 or Bacillus_licheniformis_5NAP23__.RAST.CDS.407.
- 2 Phosphatidylglycerol (13-methyltetradecanoyl, iso-C15) <-> cardiolipin (13-methyl-tetradecanoyl, iso-C15) + Glycerol in the cytosol. isopentadecanoyl-cardiolipin synthase (EC 2.7.8.-), encoded by Bacillus_licheniformis_5NAP23__.RAST.CDS.407 or Bacillus_licheniformis_5NAP23__.RAST.CDS.329.
- 2 Phosphatidylglycerol (14-methylpentadecanoyl, iso-C16) <-> cardiolipin (14-methyl-pentadecanoyl, iso-C16) + Glycerol in the cytosol. isohexadecanoyl-cardiolipin synthase (EC 2.7.8.-), encoded by Bacillus_licheniformis_5NAP23__.RAST.CDS.407 or Bacillus_licheniformis_5NAP23__.RAST.CDS.329.
- 2 Phosphatidylglycerol (15-methyl-hexadecanoyl, iso-C17) <-> cardiolipin (15-methyl-hexadecanoyl, iso-C17) + Glycerol in the cytosol. isoheptadecanoyl-cardiolipin synthase (EC 2.7.8.-), encoded by Bacillus_licheniformis_5NAP23__.RAST.CDS.407 or Bacillus_licheniformis_5NAP23__.RAST.CDS.329.
- Glycerol + Nicotinamide adenine dinucleotide -> glycerone + proton + Nicotinamide adenine dinucleotide - reduced in the cytosol. Glycerol dehydrogenase (EC 1.1.1.6), encoded by Bacillus_licheniformis_5NAP23__.RAST.CDS.1272 or Bacillus_licheniformis_5NAP23__.RAST.CDS.1914.
- ATP + Glycerol -> ADP + Glycerol 3-phosphate + proton in the cytosol. Glycerol Kinase (EC 2.7.1.30), encoded by Bacillus_licheniformis_5NAP23__.RAST.CDS.4427.
- Dodecanoyl-ACP (n-C12:0ACP) + Glycerol 3-phosphate -> 1-acyl-sn-glycerol 3-phosphate(2-) + acyl carrier protein in the cytosol. glycerol-3-phosphate acyltransferase (C12:0) (EC 2.3.1.15), encoded by Bacillus_licheniformis_5NAP23__.RAST.CDS.3596 and Bacillus_licheniformis_5NAP23__.RAST.CDS.3330.
- 1-acyl-sn-glycerol 3-phosphate(2-) + Dodecanoyl-ACP (n-C12:0ACP) -> acyl carrier protein + 1,2-didodecanoyl-sn-glycerol 3-phosphate in the cytosol. 1-tetradecanoyl-sn-glycerol 3-phosphate O-acyltransferase (n-C12:0) (EC 2.3.1.51), encoded by Bacillus_licheniformis_5NAP23__.RAST.CDS.4396.
- CTP + proton + 1,2-didodecanoyl-sn-glycerol 3-phosphate -> CDP-1,2-didodecanoylglycerol + Diphosphate in the cytosol. CDP-diacylglycerol synthetase (n-C12:0) (EC 2.7.7.41), encoded by Bacillus_licheniformis_5NAP23__.RAST.CDS.3531.
- CDP-1,2-didodecanoylglycerol + Glycerol 3-phosphate -> CMP + proton + Phosphatidylglycerophosphate (didodecanoyl, n-C12:0) in the cytosol. Phosphatidylglycerol synthase (n-C12:0) (EC 2.7.8.5), encoded by Bacillus_licheniformis_5NAP23__.RAST.CDS.3487.
- CDP-1,2-didodecanoylglycerol + L-serine -> CMP + proton + phosphatidylserine (didodecanoyl, n-C12:0) in the cytosol. Phosphatidylserine syntase (n-C12:0) (EC 2.7.8.8), encoded by Bacillus_licheniformis_5NAP23__.RAST.CDS.1602.
- proton + phosphatidylserine (didodecanoyl, n-C12:0) -> Carbon dioxide + phosphatidylethanolamine (didodecanoyl, n-C12:0) in the cytosol. Phosphatidylserine decarboxylase (n-C12:0) (EC 4.1.1.65), encoded by Bacillus_licheniformis_5NAP23__.RAST.CDS.1600.
- 1-acyl-sn-glycerol 3-phosphate(2-) + Water -> laurate + Glycerol 3-phosphate + proton in the cytosol. Lysophospholipase L1 (2-acylglycerophosphotidate, n-C12:0) (EC 3.1.1.5), encoded by Bacillus_licheniformis_5NAP23__.RAST.CDS.2111.
- Glycerol 3-phosphate + Myristoyl-ACP (n-C14:0ACP) -> 1-tetradecanoyl-sn-glycerol 3-phosphate + acyl carrier protein in the cytosol. glycerol-3-phosphate acyltransferase (C14:0) (EC 2.3.1.15), encoded by Bacillus_licheniformis_5NAP23__.RAST.CDS.3596 and Bacillus_licheniformis_5NAP23__.RAST.CDS.3330.
- 1-tetradecanoyl-sn-glycerol 3-phosphate + Myristoyl-ACP (n-C14:0ACP) -> acyl carrier protein + 1,2-ditetradecanoyl-sn-glycerol 3-phosphate in the cytosol. 1-tetradecanoyl-sn-glycerol 3-phosphate O-acyltransferase (n-C14:0) (EC 2.3.1.51), encoded by Bacillus_licheniformis_5NAP23__.RAST.CDS.4396.
- 1-tetradecanoyl-sn-glycerol 3-phosphate + Water -> Glycerol 3-phosphate + proton + tetradecanoate (n-C14:0) in the cytosol. Lysophospholipase L1 (2-acylglycerophosphotidate, n-C14:0) (EC 3.1.1.5), encoded by Bacillus_licheniformis_5NAP23__.RAST.CDS.2111.
- Glycerol 3-phosphate + cis-tetradec-7-enoyl-[acyl-carrier protein] (n-C14:1) -> 1-tetradec-7-enoyl-sn-glycerol 3-phosphate + acyl carrier protein in the cytosol. glycerol-3-phosphate acyltransferase (C14:1) (EC 2.3.1.15), encoded by Bacillus_licheniformis_5NAP23__.RAST.CDS.3330 and Bacillus_licheniformis_5NAP23__.RAST.CDS.3596.
- 1-tetradec-7-enoyl-sn-glycerol 3-phosphate + cis-tetradec-7-enoyl-[acyl-carrier protein] (n-C14:1) -> acyl carrier protein + 1,2-ditetradec-7-enoyl-sn-glycerol 3-phosphate in the cytosol. 1-tetradec-7-enoyl-sn-glycerol 3-phosphate O-acyltransferase (n-C14:1) (EC 2.3.1.51), encoded by Bacillus_licheniformis_5NAP23__.RAST.CDS.4396.
- CTP + proton + 1,2-ditetradec-7-enoyl-sn-glycerol 3-phosphate -> CDP-1,2-ditetradec-7-enoylglycerol + Diphosphate in the cytosol. CDP-diacylglycerol synthetase (n-C14:1) (EC 2.7.7.41), encoded by Bacillus_licheniformis_5NAP23__.RAST.CDS.3531.
- CDP-1,2-ditetradec-7-enoylglycerol + Glycerol 3-phosphate -> CMP + proton + Phosphatidylglycerophosphate (ditetradec-7-enoyl, n-C14:1) in the cytosol. Phosphatidylglycerol synthase (n-C14:1) (EC 2.7.8.5), encoded by Bacillus_licheniformis_5NAP23__.RAST.CDS.3487.
- CDP-1,2-ditetradec-7-enoylglycerol + L-serine -> CMP + proton + phosphatidylserine (ditetradec-7-enoyl, n-C14:1) in the cytosol. Phosphatidylserine syntase (n-C14:1) (EC 2.7.8.8), encoded by Bacillus_licheniformis_5NAP23__.RAST.CDS.1602.
- proton + phosphatidylserine (ditetradec-7-enoyl, n-C14:1) -> Carbon dioxide + phosphatidylethanolamine (ditetradec-7-enoyl, n-C14:1) in the cytosol. Phosphatidylserine decarboxylase (n-C14:1) (EC 4.1.1.65), encoded by Bacillus_licheniformis_5NAP23__.RAST.CDS.1600.
- 1-tetradec-7-enoyl-sn-glycerol 3-phosphate + Water -> Glycerol 3-phosphate + proton + tetradecenoate (n-C14:1) in the cytosol. Lysophospholipase L1 (2-acylglycerophosphotidate, n-C14:1) (EC 3.1.1.5), encoded by Bacillus_licheniformis_5NAP23__.RAST.CDS.2111.
- Glycerol 3-phosphate + Palmitoyl-ACP (n-C16:0ACP) -> 1-hexadecanoyl-sn-glycerol 3-phosphate + acyl carrier protein in the cytosol. glycerol-3-phosphate acyltransferase (C16:0) (EC 2.3.1.15), encoded by Bacillus_licheniformis_5NAP23__.RAST.CDS.3596 and Bacillus_licheniformis_5NAP23__.RAST.CDS.3330.
- 1-hexadecanoyl-sn-glycerol 3-phosphate + Palmitoyl-CoA (n-C16:0CoA) -> Coenzyme A + 1,2-dihexadecanoyl-sn-glycerol 3-phosphate in the cytosol. palmitoyl-1-acylglycerol-3-phosphate O-acyltransferase (EC 2.3.1.51), encoded by Bacillus_licheniformis_5NAP23__.RAST.CDS.4396.
- CTP + proton + 1,2-dihexadecanoyl-sn-glycerol 3-phosphate -> CDP-1,2-dihexadecanoylglycerol + Diphosphate in the cytosol. CDP-diacylglycerol synthetase (n-C16:0) (EC 2.7.7.41), encoded by Bacillus_licheniformis_5NAP23__.RAST.CDS.3531.
- CDP-1,2-dihexadecanoylglycerol + Glycerol 3-phosphate -> CMP + proton + Phosphatidylglycerophosphate (dihexadecanoyl, n-C16:0) in the cytosol. Phosphatidylglycerol synthase (n-C16:0) (EC 2.7.8.5), encoded by Bacillus_licheniformis_5NAP23__.RAST.CDS.3487.
- CDP-1,2-dihexadecanoylglycerol + L-serine -> CMP + proton + phosphatidylserine (dihexadecanoyl, n-C16:0) in the cytosol. Phosphatidylserine syntase (n-C16:0) (EC 2.7.8.8), encoded by Bacillus_licheniformis_5NAP23__.RAST.CDS.1602.
- proton + phosphatidylserine (dihexadecanoyl, n-C16:0) -> Carbon dioxide + phosphatidylethanolamine (dihexadecanoyl, n-C16:0) in the cytosol. Phosphatidylserine decarboxylase (n-C16:0) (EC 4.1.1.65), encoded by Bacillus_licheniformis_5NAP23__.RAST.CDS.1600.
- 1-hexadecanoyl-sn-glycerol 3-phosphate + Palmitoyl-ACP (n-C16:0ACP) -> acyl carrier protein + 1,2-dihexadecanoyl-sn-glycerol 3-phosphate in the cytosol. 1-hexadecanoyl-sn-glycerol 3-phosphate O-acyltransferase (n-C16:0) (EC 2.3.1.51), encoded by Bacillus_licheniformis_5NAP23__.RAST.CDS.4396.
- 1-hexadecanoyl-sn-glycerol 3-phosphate + Water -> Glycerol 3-phosphate + proton + Hexadecanoate (n-C16:0) in the cytosol. Lysophospholipase L1 (2-acylglycerophosphotidate, n-C16:0) (EC 3.1.1.5), encoded by Bacillus_licheniformis_5NAP23__.RAST.CDS.2111.
- Glycerol 3-phosphate + cis-hexadec-9-enoyl-[acyl-carrier protein] (n-C16:1) -> 1-hexadec-9-enoyl-sn-glycerol 3-phosphate + acyl carrier protein in the cytosol. glycerol-3-phosphate acyltransferase (C16:1) (EC 2.3.1.15), encoded by Bacillus_licheniformis_5NAP23__.RAST.CDS.3596 and Bacillus_licheniformis_5NAP23__.RAST.CDS.3330.
- 1-hexadec-9-enoyl-sn-glycerol 3-phosphate + cis-hexadec-9-enoyl-[acyl-carrier protein] (n-C16:1) -> acyl carrier protein + 1,2-dihexadec-9-enoyl-sn-glycerol 3-phosphate in the cytosol. 1-hexadec-7-enoyl-sn-glycerol 3-phosphate O-acyltransferase (n-C16:1) (EC 2.3.1.51), encoded by Bacillus_licheniformis_5NAP23__.RAST.CDS.4396.
- CTP + proton + 1,2-dihexadec-9-enoyl-sn-glycerol 3-phosphate -> CDP-1,2-dihexadec-9-enoylglycerol + Diphosphate in the cytosol. CDP-diacylglycerol synthetase (n-C16:1) (EC 2.7.7.41), encoded by Bacillus_licheniformis_5NAP23__.RAST.CDS.3531.
- CDP-1,2-dihexadec-9-enoylglycerol + Glycerol 3-phosphate -> CMP + proton + Phosphatidylglycerophosphate (dihexadec-9-enoyl, n-C16:1) in the cytosol. Phosphatidylglycerol synthase (n-C16:1) (EC 2.7.8.5), encoded by Bacillus_licheniformis_5NAP23__.RAST.CDS.3487.
- CDP-1,2-dihexadec-9-enoylglycerol + L-serine -> CMP + proton + phosphatidylserine (dihexadec-9-enoyl, n-C16:1) in the cytosol. Phosphatidylserine syntase (n-C16:1) (EC 2.7.8.8), encoded by Bacillus_licheniformis_5NAP23__.RAST.CDS.1602.
- proton + phosphatidylserine (dihexadec-9-enoyl, n-C16:1) -> Carbon dioxide + phosphatidylethanolamine (dihexadec-9enoyl, n-C16:1) in the cytosol. Phosphatidylserine decarboxylase (n-C16:1) (EC 4.1.1.65), encoded by Bacillus_licheniformis_5NAP23__.RAST.CDS.1600.
- 1-hexadec-9-enoyl-sn-glycerol 3-phosphate + Water -> Glycerol 3-phosphate + proton + Hexadecenoate (n-C16:1) in the cytosol. Lysophospholipase L1 (2-acylglycerophosphotidate, n-C16:1) (EC 3.1.1.5), encoded by Bacillus_licheniformis_5NAP23__.RAST.CDS.2111.
- Glycerol 3-phosphate + Octadecanoyl-ACP (n-C18:0ACP) -> 1-octadecanoyl-sn-glycerol 3-phosphate + acyl carrier protein in the cytosol. glycerol-3-phosphate acyltransferase (C18:0) (EC 2.3.1.15), encoded by Bacillus_licheniformis_5NAP23__.RAST.CDS.3330 and Bacillus_licheniformis_5NAP23__.RAST.CDS.3596.
- 1-octadecanoyl-sn-glycerol 3-phosphate + Octadecanoyl-ACP (n-C18:0ACP) -> acyl carrier protein + 1,2-dioctadecanoyl-sn-glycerol 3-phosphate in the cytosol. 1-octadecanoyl-sn-glycerol 3-phosphate O-acyltransferase (n-C18:0) (EC 2.3.1.51), encoded by Bacillus_licheniformis_5NAP23__.RAST.CDS.4396.
- 1-octadecanoyl-sn-glycerol 3-phosphate + Water -> Glycerol 3-phosphate + proton + octadecanoate (n-C18:0) in the cytosol. Lysophospholipase L1 (2-acylglycerophosphotidate, n-C18:0) (EC 3.1.1.5), encoded by Bacillus_licheniformis_5NAP23__.RAST.CDS.2111.
- Glycerol 3-phosphate + cis-octadec-11-enoyl-[acyl-carrier protein] (n-C18:1) -> 1-octadec-11-enoyl-sn-glycerol 3-phosphate + acyl carrier protein in the cytosol. glycerol-3-phosphate acyltransferase (C18:1) (EC 2.3.1.15), encoded by Bacillus_licheniformis_5NAP23__.RAST.CDS.3330 and Bacillus_licheniformis_5NAP23__.RAST.CDS.3596.
- 1-octadec-11-enoyl-sn-glycerol 3-phosphate + cis-octadec-11-enoyl-[acyl-carrier protein] (n-C18:1) -> acyl carrier protein + 1,2-dioctadec-11-enoyl-sn-glycerol 3-phosphate in the cytosol. 1-octadec-7-enoyl-sn-glycerol 3-phosphate O-acyltransferase (n-C18:1) (EC 2.3.1.51), encoded by Bacillus_licheniformis_5NAP23__.RAST.CDS.4396.
- CTP + proton + 1,2-dioctadec-11-enoyl-sn-glycerol 3-phosphate -> CDP-1,2-dioctadec-11-enoylglycerol + Diphosphate in the cytosol. CDP-diacylglycerol synthetase (n-C18:1) (EC 2.7.7.41), encoded by Bacillus_licheniformis_5NAP23__.RAST.CDS.3531.
- CDP-1,2-dioctadec-11-enoylglycerol + Glycerol 3-phosphate -> CMP + proton + Phosphatidylglycerophosphate (dioctadec-11-enoyl, n-C18:1) in the cytosol. Phosphatidylglycerol synthase (n-C18:1) (EC 2.7.8.5), encoded by Bacillus_licheniformis_5NAP23__.RAST.CDS.3487.
- CDP-1,2-dioctadec-11-enoylglycerol + L-serine -> CMP + proton + phosphatidylserine (dioctadec-11-enoyl, n-C18:1) in the cytosol. Phosphatidylserine syntase (n-C18:1) (EC 2.7.8.8), encoded by Bacillus_licheniformis_5NAP23__.RAST.CDS.1602.
- proton + phosphatidylserine (dioctadec-11-enoyl, n-C18:1) -> Carbon dioxide + phosphatidylethanolamine (dioctadec-11-enoyl, n-C18:1) in the cytosol. Phosphatidylserine decarboxylase (n-C18:1) (EC 4.1.1.65), encoded by Bacillus_licheniformis_5NAP23__.RAST.CDS.1600.
- 1-octadec-11-enoyl-sn-glycerol 3-phosphate + Water -> Glycerol 3-phosphate + proton + octadecenoate (n-C18:1) in the cytosol. Lysophospholipase L1 (2-acylglycerophosphotidate, n-C18:1) (EC 3.1.1.5), encoded by Bacillus_licheniformis_5NAP23__.RAST.CDS.2111.
- fa4coa,Anteiso-C15:0 CoA Anteisopentadecanoyl-CoA + Glycerol 3-phosphate + proton -> 1-anteisopentadecanoyl-sn-glycerol 3-phosphate (12-methyl-tetradecanoyl, anteiso-C15) + Coenzyme A in the cytosol. anteisopentadecanoyl-glycerol-3-phosphate O-acyltransferase (EC 2.3.1.15), encoded by Bacillus_licheniformis_5NAP23__.RAST.CDS.3330 and Bacillus_licheniformis_5NAP23__.RAST.CDS.3596.
- 1-anteisopentadecanoyl-sn-glycerol 3-phosphate (12-methyl-tetradecanoyl, anteiso-C15) + fa4coa,Anteiso-C15:0 CoA Anteisopentadecanoyl-CoA -> Coenzyme A + proton + 1,2-dianteisopentadecanoyl-sn-glycerol 3-phosphate (12-methyl-tetradecanoyl, anteiso-C15) in the cytosol. anteisopentadecanoyl-1-acylglycerol-3-phosphate O-acyltransferase (EC 2.3.1.51), encoded by Bacillus_licheniformis_5NAP23__.RAST.CDS.4396.
- CTP + proton + 1,2-dianteisopentadecanoyl-sn-glycerol 3-phosphate (12-methyl-tetradecanoyl, anteiso-C15) -> CDP-1,2-dianteisopentadecanoylglycerol (12-methyl-tetradecanoyl, anteiso-C15) + Diphosphate in the cytosol. anteisopentadecanoyl-phosphatidate cytidylyltransferase (EC 2.7.7.41), encoded by Bacillus_licheniformis_5NAP23__.RAST.CDS.3531.
- CDP-1,2-dianteisopentadecanoylglycerol (12-methyl-tetradecanoyl, anteiso-C15) + Glycerol 3-phosphate -> CMP + proton + Phosphatidylglycerophosphate (12-methyl-tetradecanoyl, anteiso-C15) in the cytosol. anteisopentadecanoyl-CDPdiacylglycerolsn-glycerol-3-phosphate 3-phosphatidyltransferase (EC 2.7.8.5), encoded by Bacillus_licheniformis_5NAP23__.RAST.CDS.3487.
- CDP-1,2-dianteisopentadecanoylglycerol (12-methyl-tetradecanoyl, anteiso-C15) + L-serine -> CMP + proton + Phosphatidylserine (12-methyl-tetradecanoyl, anteiso-C15) in the cytosol. anteisopentadecanoyl-CDPdiacylglycerol-serine O-phosphatidyltransferase (EC 2.7.8.8), encoded by Bacillus_licheniformis_5NAP23__.RAST.CDS.1602.
- proton + Phosphatidylserine (12-methyl-tetradecanoyl, anteiso-C15) -> Carbon dioxide + Phosphatidylethanolamine (12-methyl-tetradecanoyl, anteiso-C15) in the cytosol. anteisopentadecanoyl-phosphatidylserine decarboxylase (EC 4.1.1.65), encoded by Bacillus_licheniformis_5NAP23__.RAST.CDS.1600.
- fa12coa,Anteiso-C17:0 CoA Anteisoheptadecanoyl-CoA + Glycerol 3-phosphate -> 1-anteisoheptadecanoyl-sn-glycerol 3-phosphate (14-methyl-hexadecanoyl, anteiso-C17) + Coenzyme A in the cytosol. anteisoheptadecanoyl-glycerol-3-phosphate O-acyltransferase (EC 2.3.1.15), encoded by Bacillus_licheniformis_5NAP23__.RAST.CDS.3596 and Bacillus_licheniformis_5NAP23__.RAST.CDS.3330.
- 1-anteisoheptadecanoyl-sn-glycerol 3-phosphate (14-methyl-hexadecanoyl, anteiso-C17) + fa12coa,Anteiso-C17:0 CoA Anteisoheptadecanoyl-CoA -> Coenzyme A + 1,2-dianteisoheptadecanoyl-sn-glycerol 3-phosphate (14-methyl-hexadecanoyl, anteiso-C17) in the cytosol. anteisoheptadecanoyl-1-acylglycerol-3-phosphate O-acyltransferase (EC 2.3.1.51), encoded by Bacillus_licheniformis_5NAP23__.RAST.CDS.4396.
- CTP + proton + 1,2-dianteisoheptadecanoyl-sn-glycerol 3-phosphate (14-methyl-hexadecanoyl, anteiso-C17) -> CDP-1,2-dianteisoheptadecanoylglycerol (14-methyl-hexadecanoyl, anteiso-C17) + Diphosphate in the cytosol. anteisoheptadecanoyl-phosphatidate cytidylyltransferase (EC 2.7.7.41), encoded by Bacillus_licheniformis_5NAP23__.RAST.CDS.3531.
- CDP-1,2-dianteisoheptadecanoylglycerol (14-methyl-hexadecanoyl, anteiso-C17) + Glycerol 3-phosphate -> CMP + proton + Phosphatidylglycerophosphate (14-methyl-hexadecanoyl, anteiso-C17) in the cytosol. anteisoheptadecanoyl-CDPdiacylglycerolsn-glycerol-3-phosphate 3-phosphatidyltransferase (EC 2.7.8.5), encoded by Bacillus_licheniformis_5NAP23__.RAST.CDS.3487.
- Water + Phosphatidylglycerophosphate (14-methyl-hexadecanoyl, anteiso-C17) -> Phosphatidylglycerol (14-methyl-hexadecanoyl, anteiso-C17) + hydrogenphosphate in the cytosol. anteisoheptadecanoyl-Phosphatidylglycerophosphate phosphohydrolase (EC 3.1.3.27), no gene assigned.
- CDP-1,2-dianteisoheptadecanoylglycerol (14-methyl-hexadecanoyl, anteiso-C17) + L-serine -> CMP + proton + Phosphatidylserine (14-methyl-hexadecanoyl, anteiso-C17) in the cytosol. anteisoheptadecanoyl-CDPdiacylglycerol-serine O-phosphatidyltransferase (EC 2.7.8.8), encoded by Bacillus_licheniformis_5NAP23__.RAST.CDS.1602.
- proton + Phosphatidylserine (14-methyl-hexadecanoyl, anteiso-C17) -> Carbon dioxide + Phosphatidylethanolamine (14-methyl-hexadecanoyl, anteiso-C17) in the cytosol. anteisoheptadecanoyl-phosphatidylserine decarboxylase (EC 4.1.1.65), encoded by Bacillus_licheniformis_5NAP23__.RAST.CDS.1600.
- Glycerol 3-phosphate + proton + fa1coa,Iso-C14:0 CoA Isotetradecanoyl-CoA -> 1-isotetradecanoyl-sn-glycerol 3-phosphate (12-methyl-tridecanoyl, iso-C14) + Coenzyme A in the cytosol. isotetradecanoyl-glycerol-3-phosphate O-acyltransferase (EC 2.3.1.15), encoded by Bacillus_licheniformis_5NAP23__.RAST.CDS.3596 and Bacillus_licheniformis_5NAP23__.RAST.CDS.3330.
- 1-isotetradecanoyl-sn-glycerol 3-phosphate (12-methyl-tridecanoyl, iso-C14) + fa1coa,Iso-C14:0 CoA Isotetradecanoyl-CoA -> Coenzyme A + proton + 1,2-diisotetradecanoyl-sn-glycerol 3-phosphate (12-methyl-tridecanoyl, iso-C14) in the cytosol. isotetradecanoyl-1-acylglycerol-3-phosphate O-acyltransferase (EC 2.3.1.51), encoded by Bacillus_licheniformis_5NAP23__.RAST.CDS.4396.